Lipid metabolism > lipid degradation > sphingolipid degradation > sphingosine-1-phosphate lyase
Oryza sativa ssp. japonica, MapMan bin assignment (PLAZA 5.0)

Identifier: 5.7.5.4
Parent bin: Lipid metabolism > lipid degradation > sphingolipid degradation

Genes assigned to this bin (1):
- LOC4326459 (sphingosine-1-phosphate lyase-like)
